Novobiocin biosynthesis - Rhodoblastus sp. SSC7
KEGG pathway rhj00401
Organism: Rhodoblastus sp. SSC7 (Prokaryotes > Bacteria > Alphaproteobacteria > Rhodoblastus)
The steps and any description are KEGG's general ones. This genome's genes are matched to them by orthology.
Only part of this genome's gene assignments is listed here.
Class: Metabolism > Biosynthesis of other secondary metabolites

## Reactions
* L-Tyrosine <=> 3-(4-Hydroxyphenyl)pyruvate. L-Tyrosine + 2-Oxoglutarate <=> 3-(4-Hydroxyphenyl)pyruvate + L-Glutamate (R00734, EC 2.6.1.1, 2.6.1.9). Catalysed by aspartate aminotransferase: HZY79_09175; histidinol-phosphate aminotransferase: HZY79_05415, hisC (HZY79_08990).
